EMBL GEMs Bifidobacterium aesculapii DSM 26737: Carbohydrates and related molecules
Organism: Bifidobacterium aesculapii DSM 26737
3 reactions and 2 genes.
The model file names no subsystems; reactions are grouped by the subsystem or pathway that their identifiers have in BiGG, VMH, KEGG or MetaCyc, so a group may be only a fragment of its pathway.

1. Arabinose reductase (ARABRr), EC 1.1.1.2, 1.1.1.21
   L-Arabinose + H+ + Nicotinamide adenine dinucleotide phosphate - reduced ⇌ Nicotinamide adenine dinucleotide phosphate + L Arabinitol  (cytosol)
   Genes: WP_055427133.1

2. Methyl cis aconitase (MCA)
   2-Methylcitrate ⇌ Methylisocitrate  (cytosol)

3. Maltodextrin glucosidase  dextrin (MLTG6)
   2 H2O + Dextrin → 2 D-Glucose  (cytosol)
   Genes: WP_055428000.1

Genes: WP_055427133.1, WP_055428000.1